Arginine degradation

Organism: Lupinus angustifolius
Source: Plant Reactome R-LAN-1119289; GO: obsolete L-arginine catabolic process to proline via ornithine (GO:0010121)

Inferred computationally, by protein orthology, from the curated rice pathway; names of forms and residue numbers follow that pathway's proteins.

Part of: Amino acid biosynthesis

Steps, following the curated links (steps without a link are placed after those that make their inputs):

(1) Conversion of arginine to ornithine
Inputs: H2O + L-Arg
Outputs: Urea + L-Orn
Location: mitochondrial matrix
Enzyme or catalyst: TanjilG_20286, arginase activity (EC 3.5.3.1)
Where:
  L-Arg = L-argininium(1+)
  L-Orn = L-ornithinium(1+)
Leads to: step 2

(2) Conversion of ornithine to glutamate g-semialdehyde
Inputs: L-Orn + 2OG
Outputs: L-Glu5S + L-Glu
Location: mitochondrial matrix
Enzyme or catalyst: LOC109330219, L-ornithine transaminase activity (EC 2.6.1.13)
Where:
  2OG = 2-oxoglutarate(2-)
  L-Glu5S = L-glutamic 5-semialdehyde zwitterion
  L-Glu = L-glutamate(1-)

(3) Conversion of P5C to L-Pro
Inputs: 1PYR-5COOH + NAD(P)H + H+
Outputs: L-Pro + NAD(P)+
Location: cytosol
Enzyme or catalyst: LOC109358917, pyrroline-5-carboxylate reductase activity (EC 1.5.1.2)
Where:
  1PYR-5COOH = (S)-1-pyrroline-5-carboxylate
  L-Pro = L-proline zwitterion

(4) Conversion of P5C to glutamate
Inputs: 1PYR-5COOH + NAD+
Outputs: NADH + H+ + L-Glu
Location: mitochondrial matrix
Enzyme or catalyst: Homologues of P5C dehydrogenase, L-glutamate gamma-semialdehyde dehydrogenase (NAD+) activity (EC 1.2.1.88)
Where:
  Homologues of P5C dehydrogenase = any of LOC109362877, LOC109343966

Genes (5): LOC109330219, LOC109343966, LOC109358917, LOC109362877, TanjilG_20286